# Amino acid metabolism > serine group amino acid biosynthesis > non-photorespiratory serine > phosphoserine phosphatase

Organism: Beta vulgaris subsp. vulgaris
Source: MapMan bin assignment (MapMan store resource 534)

Genes assigned to this bin (2):
- bv5_109200_tiia
- bv8_194390_cnkz

Identifier: 4.4.1.3
Parent bin: Amino acid metabolism > serine group amino acid biosynthesis > non-photorespiratory serine
